Propanoate metabolism - Bermanella marisrubri
KEGG pathway bmar00640
Organism: Bermanella marisrubri (Prokaryotes > Bacteria > other Gammaproteobacteria > Bermanella)
The steps and any description are KEGG's general ones. This genome's genes are matched to them by orthology.
Class: Metabolism > Carbohydrate metabolism

## Methylcitrate cycle (module M00982, complete in this genome)
(1) Oxaloacetate + Propanoyl-CoA <=> 2-Methylcitrate. 2-Methylcitrate + CoA <=> Propanoyl-CoA + Oxaloacetate + H2O (R00931, EC 2.3.3.5). Catalysed by 2-methylcitrate synthase: prpC (HF888_04750).
(2) 2-Methylcitrate => 2-Methyl-trans-aconitate. 2-Methylcitrate <=> 2-Methyl-trans-aconitate + H2O (R11263, EC 4.2.1.117). Catalysed by 2-methylcitrate dehydratase (2-methyl-trans-aconitate forming): acnD (HF888_04745).
(3) 2-Methyl-trans-aconitate <=> (Z)-But-2-ene-1,2,3-tricarboxylate (R11264, EC 5.3.3.-). Catalysed by 2-methylaconitate isomerase: prpF (HF888_04740).
(4) (Z)-But-2-ene-1,2,3-tricarboxylate <=> (2S,3R)-3-Hydroxybutane-1,2,3-tricarboxylate. (2S,3R)-3-Hydroxybutane-1,2,3-tricarboxylate <=> (Z)-But-2-ene-1,2,3-tricarboxylate + H2O (R04425, EC 4.2.1.99). Catalysed by aconitate hydratase 2 / 2-methylisocitrate dehydratase: HF888_10265.
(5) (2S,3R)-3-Hydroxybutane-1,2,3-tricarboxylate <=> Succinate. (2S,3R)-3-Hydroxybutane-1,2,3-tricarboxylate <=> Pyruvate + Succinate (R00409, EC 4.1.3.30). Catalysed by methylisocitrate lyase: prpB (HF888_04755).
(6) Succinate => Fumarate. Quinone + Succinate <=> Hydroquinone + Fumarate (R02164, EC 1.3.5.1). Catalysed by succinate dehydrogenase flavoprotein subunit: HF888_09200; succinate dehydrogenase iron-sulfur subunit: HF888_09195; succinate dehydrogenase cytochrome b subunit: sdhC (HF888_09210); succinate dehydrogenase membrane anchor subunit: sdhD (HF888_09205).
(7) Fumarate => (S)-Malate. (S)-Malate <=> Fumarate + H2O (R01082, EC 4.2.1.2). Catalysed by fumarate hydratase, class I: HF888_04380; fumarate hydratase, class II: HF888_05340.
(8) (S)-Malate => Oxaloacetate. (S)-Malate + Quinone <=> Oxaloacetate + Hydroquinone (R00361, EC 1.1.5.4). Catalysed by malate dehydrogenase (quinone): mqo (HF888_01020), HF888_14190.

## Further reactions
* Propenoyl-CoA <=> 3-Hydroxypropionyl-CoA. 3-Hydroxypropionyl-CoA <=> Propenoyl-CoA + H2O (R03045, EC 4.2.1.17). Catalysed by 3-hydroxyacyl-CoA dehydrogenase / enoyl-CoA hydratase / 3-hydroxybutyryl-CoA epimerase: HF888_02765; 3-hydroxyacyl-CoA dehydrogenase / enoyl-CoA hydratase / 3-hydroxybutyryl-CoA epimerase / enoyl-CoA isomerase: fadB (HF888_07655).
* 3-Oxopropanoate => Acetyl-CoA. 3-Oxopropanoate + CoA + NAD+ <=> Acetyl-CoA + CO2 + NADH + H+ (R00705, EC 1.2.1.18, 1.2.1.27). Catalysed by malonate-semialdehyde dehydrogenase (acetylating) / methylmalonate-semialdehyde dehydrogenase: HF888_10495.
* 3-Oxopropanoate => Acetyl-CoA. 3-Oxopropanoate + CoA + NADP+ <=> Acetyl-CoA + CO2 + NADPH + H+ (R00706, EC 1.2.1.18). Catalysed by malonate-semialdehyde dehydrogenase (acetylating) / methylmalonate-semialdehyde dehydrogenase: HF888_10495.
* Propanoyl-CoA <=> Propionyladenylate. Propionyladenylate + CoA <=> AMP + Propanoyl-CoA (R00926, EC 6.2.1.1). Catalysed by acetyl-CoA synthetase: acs (HF888_02125), acs (HF888_10945).
* Propionyladenylate <=> Propanoate. ATP + Propanoate <=> Diphosphate + Propionyladenylate (R01354, EC 6.2.1.1). Catalysed by acetyl-CoA synthetase: acs.
* Propanoyl phosphate <=> Propanoyl-CoA. Propanoyl-CoA + Orthophosphate <=> Propanoyl phosphate + CoA (R00921, EC 2.3.1.8). Catalysed by phosphate acetyltransferase: pta (HF888_11315).
* Thiamin diphosphate + 2-Oxobutanoate => 2-(alpha-Hydroxypropyl)thiamine diphosphate. 2-Oxobutanoate + Thiamin diphosphate <=> 2-(alpha-Hydroxypropyl)thiamine diphosphate + CO2 (R10996, EC 1.2.4.4). Catalysed by 2-oxoisovalerate dehydrogenase E1 component subunit alpha: pdhA (HF888_05785); 2-oxoisovalerate dehydrogenase E1 component subunit beta: HF888_05790.
* 2-(alpha-Hydroxypropyl)thiamine diphosphate + Enzyme N6-(lipoyl)lysine <=> Enzyme N6-(S-propyldihydrolipoyl)lysine + Thiamin diphosphate (R10997, EC 1.2.4.4). Catalysed by 2-oxoisovalerate dehydrogenase E1 component subunit alpha: pdhA; 2-oxoisovalerate dehydrogenase E1 component subunit beta: HF888_05790.
* Enzyme N6-(S-propyldihydrolipoyl)lysine => Enzyme N6-(dihydrolipoyl)lysine + Propanoyl-CoA. Propanoyl-CoA + Enzyme N6-(dihydrolipoyl)lysine <=> CoA + Enzyme N6-(S-propyldihydrolipoyl)lysine (R10998, EC 2.3.1.168). Catalysed by 2-oxoisovalerate dehydrogenase E2 component (dihydrolipoyl transacylase): HF888_05795.
* Enzyme N6-(dihydrolipoyl)lysine => Enzyme N6-(lipoyl)lysine. Enzyme N6-(dihydrolipoyl)lysine + NAD+ <=> Enzyme N6-(lipoyl)lysine + NADH + H+ (R07618, EC 1.8.1.4). Catalysed by dihydrolipoyl dehydrogenase: lpdA (HF888_09180).
* Propenoyl-CoA => Propanoyl-CoA. Propanoyl-CoA + NADP+ <=> Propenoyl-CoA + NADPH + H+ (R00919, EC 1.3.1.-). Catalysed by acrylyl-CoA reductase (NADPH): HF888_08320.
* 3-Oxopropanoate <=> beta-Alanine. L-Alanine + 3-Oxopropanoate <=> Pyruvate + beta-Alanine (R00907, EC 2.6.1.18). Catalysed by beta-alanine--pyruvate transaminase: HF888_10490.
* (S)-Methylmalonate semialdehyde => Propanoyl-CoA. (S)-Methylmalonate semialdehyde + CoA + NAD+ <=> Propanoyl-CoA + CO2 + NADH + H+ (R00935, EC 1.2.1.27). Catalysed by malonate-semialdehyde dehydrogenase (acetylating) / methylmalonate-semialdehyde dehydrogenase: HF888_10495.
* Succinate <=> Succinyl-CoA. ATP + Succinate + CoA <=> ADP + Orthophosphate + Succinyl-CoA (R00405, EC 6.2.1.5). Catalysed by succinyl-CoA synthetase alpha subunit: sucD (HF888_09170); succinyl-CoA synthetase beta subunit: sucC (HF888_09175).

## Compounds on the reference map, across all species
Acetyl-CoA; Succinate; Thiamin diphosphate; Malonyl-CoA; Succinyl-CoA; beta-Alanine; Propanoyl-CoA; 2-Oxobutanoate; Glycerone phosphate; Propanoate; (S)-Lactate; 3-Oxopropanoate; (S)-Lactaldehyde; Propanal; Acrylic acid; Methylglyoxal; Propane-1,2-diol; (S)-Methylmalonyl-CoA; Propynoate; Lactoyl-CoA; Propenoyl-CoA; 3-Hydroxypropanoate; (R)-Methylmalonyl-CoA; Methylmalonate; 2-Methylcitrate; beta-Alanyl-CoA; Propanoyl phosphate; (Z)-But-2-ene-1,2,3-tricarboxylate; (2S,3R)-3-Hydroxybutane-1,2,3-tricarboxylate; Hydroxyacetone; 3-Hydroxypropionyl-CoA; Propane-1-ol; Propionyladenylate; 2-Hydroxybutanoic acid; 3-Oxopropionyl-CoA; (S)-Methylmalonate semialdehyde; Enzyme N6-(lipoyl)lysine; Enzyme N6-(dihydrolipoyl)lysine; 2-(alpha-Hydroxypropyl)thiamine diphosphate; Enzyme N6-(S-propyldihydrolipoyl)lysine; 2-Methyl-trans-aconitate

## Modules complete in this genome
* Methylcitrate cycle (M00982)

## Related pathways
* Glycolysis / Gluconeogenesis; Citrate cycle (TCA cycle); Glycine, serine and threonine metabolism; Cysteine and methionine metabolism; Valine, leucine and isoleucine degradation; beta-Alanine metabolism; Pyruvate metabolism; C5-Branched dibasic acid metabolism; Pantothenate and CoA biosynthesis
